# Sobic.004G117600 targets

Organism: Sorghum bicolor
Source: PlantRegMap
Method: promoter scan with the factor's binding motif, no further support

Genes with the motif in their promoter (329):
Sobic.009G184900, Sobic.003G290900, Sobic.003G439501, Sobic.004G260800, Sobic.002G320300, Sobic.001G527550, Sobic.005G059600, Sobic.004G164300, Sobic.002G009200, Sobic.001G251650, Sobic.005G207300, Sobic.001G068400, Sobic.010G111400, Sobic.001G119500, Sobic.009G118100, Sobic.010G173300, Sobic.010G133000, Sobic.007G133900, Sobic.006G258700, Sobic.001G162200, Sobic.010G109700, Sobic.006G254200, Sobic.010G120350, Sobic.009G238500, Sobic.008G151366,
Sobic.008G111400, Sobic.010G081500, Sobic.006G150500, Sobic.009G012000, Sobic.005G160500, Sobic.010G018300, Sobic.010G023000, Sobic.003G066700, Sobic.004G264100, Sobic.004G182300, Sobic.006G110400, Sobic.006G094201, Sobic.004G315300, Sobic.006G003600, Sobic.004G298500, Sobic.004G165600, Sobic.001G451200, Sobic.007G075500, Sobic.007G205100, Sobic.006G021250, Sobic.004G246900, Sobic.001G242400, Sobic.010G113000, Sobic.008G105500, Sobic.010G038100,
Sobic.002G249800, Sobic.002G087800, Sobic.008G120132, Sobic.005G035900, Sobic.004G359800, Sobic.003G136000, Sobic.010G130400, Sobic.008G076700, Sobic.004G120500, Sobic.003G313800, Sobic.005G133350, Sobic.005G043900, Sobic.002G121701, Sobic.006G003601, Sobic.007G024400, Sobic.010G034900, Sobic.004G120550, Sobic.009G122375, Sobic.003G039600, Sobic.009G213800, Sobic.009G039200, Sobic.007G173300, Sobic.005G005200, Sobic.010G175700, Sobic.004G205900,
Sobic.010G130500, Sobic.005G220740, Sobic.010G059100, Sobic.002G298700, Sobic.004G120600, Sobic.005G063500, Sobic.002G017400, Sobic.003G429300, Sobic.009G178300, Sobic.004G243500, Sobic.008G104000, Sobic.001G493900, Sobic.001G261456, Sobic.007G079500, Sobic.008G044100, Sobic.004G196000, Sobic.001G503600, Sobic.008G003600, Sobic.010G144600, Sobic.002G011900, Sobic.007G125800, Sobic.004G304400, Sobic.006G054900, Sobic.010G254200, Sobic.001G386400,
Sobic.004G005100, Sobic.003G439400, Sobic.002G179900, Sobic.001G234100, Sobic.003G211300, Sobic.001G017300, Sobic.007G210801, Sobic.004G235600, Sobic.004G087800, Sobic.003G037700, Sobic.003G324800, Sobic.004G348100, Sobic.005G000100, Sobic.001G481900, Sobic.001G233600, Sobic.002G264900, Sobic.001G398100, Sobic.008G117100, Sobic.010G050700, Sobic.002G232700, Sobic.004G249950, Sobic.004G334700, Sobic.005G208700, Sobic.010G238900, Sobic.002G001500,
Sobic.006G093200, Sobic.004G359200, Sobic.005G203750, Sobic.003G433900, Sobic.001G161000, Sobic.008G168932, Sobic.006G104300, Sobic.005G227900, Sobic.007G030900, Sobic.001G090900, Sobic.007G131600, Sobic.009G055400, Sobic.002G321200, Sobic.008G074400, Sobic.002G185500, Sobic.006G155900, Sobic.007G075800, Sobic.009G222200, Sobic.009G215600, Sobic.003G314000, Sobic.002G373400, Sobic.008G048900, Sobic.008G083500, Sobic.001G448400, Sobic.004G231350,
Sobic.003G180400, Sobic.010G037200, Sobic.010G002400, Sobic.009G183600, Sobic.008G116100, Sobic.004G245300, Sobic.002G367700, Sobic.002G361001, Sobic.004G010500, Sobic.008G131400, Sobic.002G217400, Sobic.004G299500, Sobic.001G475950, Sobic.007G112900, Sobic.001G076700, Sobic.006G086700, Sobic.006G027601, Sobic.001G470800, Sobic.001G368800, Sobic.003G016000, Sobic.001G190600, Sobic.010G111500, Sobic.002G418400, Sobic.003G372200, Sobic.003G303000,
Sobic.005G192100, Sobic.005G027100, Sobic.002G370200, Sobic.003G417100, Sobic.010G242000, Sobic.001G169300, Sobic.005G175200, Sobic.007G072000, Sobic.002G258100, Sobic.007G024200, Sobic.002G347700, Sobic.001G431000, Sobic.008G184201, Sobic.003G336800, Sobic.002G287300, Sobic.007G092900, Sobic.003G418500, Sobic.010G233800, Sobic.003G385700, Sobic.007G175800, Sobic.008G083000, Sobic.007G159100, Sobic.009G226000, Sobic.002G303900, Sobic.002G195200,
Sobic.010G189600, Sobic.003G041700, Sobic.004G356900, Sobic.006G168500, Sobic.006G002700, Sobic.004G144200, Sobic.001G353400, Sobic.009G111000, Sobic.003G305000, Sobic.002G216801, Sobic.001G069500, Sobic.008G015000, Sobic.004G236200, Sobic.003G055900, Sobic.007G072133, Sobic.010G133250, Sobic.006G009500, Sobic.009G138900, Sobic.006G239500, Sobic.001G394900, Sobic.001G249266, Sobic.003G250700, Sobic.005G183000, Sobic.006G044200, Sobic.008G003300,
Sobic.002G029100, Sobic.007G086600, Sobic.007G006100, Sobic.010G268400, Sobic.008G135800, Sobic.003G372400, Sobic.001G343601, Sobic.001G056200, Sobic.003G033100, Sobic.001G001900, Sobic.001G174700, Sobic.001G120100, Sobic.010G032400, Sobic.009G131100, Sobic.002G081700, Sobic.007G044000, Sobic.003G400900, Sobic.002G079300, Sobic.010G198900, Sobic.002G277900, Sobic.007G165600, Sobic.008G192400, Sobic.004G237600, Sobic.001G242200, Sobic.005G032400,
Sobic.002G313900, Sobic.007G042300, Sobic.K005800, Sobic.002G305700, Sobic.006G013100, Sobic.008G085050, Sobic.007G040150, Sobic.006G269700, Sobic.007G002200, Sobic.004G090100, Sobic.010G134700, Sobic.006G150600, Sobic.001G518000, Sobic.001G302732, Sobic.004G051800, Sobic.010G029450, Sobic.004G337066, Sobic.010G094200, Sobic.010G209900, Sobic.005G191900, Sobic.007G195300, Sobic.004G178300, Sobic.003G377000, Sobic.010G267700, Sobic.004G180700,
Sobic.001G108300, Sobic.002G398100, Sobic.001G379200, Sobic.004G009200, Sobic.003G264500, Sobic.006G062100, Sobic.007G120000, Sobic.003G437001, Sobic.003G282200, Sobic.010G178200, Sobic.005G172900, Sobic.003G221700, Sobic.002G035700, Sobic.002G002100, Sobic.009G067600, Sobic.003G006100, Sobic.001G339801, Sobic.006G257100, Sobic.005G012200, Sobic.002G052900, Sobic.004G165000, Sobic.001G166600, Sobic.003G069750, Sobic.001G357700, Sobic.003G321000,
Sobic.001G102000, Sobic.007G057100, Sobic.003G162700, Sobic.003G118100, Sobic.003G191600, Sobic.005G052500, Sobic.009G209200, Sobic.009G002900, Sobic.005G104300, Sobic.008G134500, Sobic.010G103300, Sobic.002G314950, Sobic.005G163500, Sobic.008G009200, Sobic.009G112700, Sobic.005G159801, Sobic.002G234400, Sobic.009G128400, Sobic.002G198600, Sobic.010G045400, Sobic.001G016700, Sobic.008G190700, Sobic.008G062400, Sobic.007G176300, Sobic.009G201400,
Sobic.003G418600, Sobic.001G253050, Sobic.002G182500, Sobic.003G280400
